Pathway: O-Antigen nucleotide sugar biosynthesis - Capnocytophaga haemolytica
KEGG pathway chg00541
Organism: Capnocytophaga haemolytica (Prokaryotes > Bacteria > Bacteroidota > Capnocytophaga)
The steps and any description are KEGG's general ones. This genome's genes are matched to them by orthology.
Class: Metabolism > Glycan biosynthesis and metabolism

dTDP-L-Rha biosynthesis, Glc-1P => dTDP-L-Rha (module M00793, complete in this genome)
1. D-Glucose 1-phosphate => dTDP-glucose. dTTP + D-Glucose 1-phosphate <=> Diphosphate + dTDP-glucose (R02328, EC 2.7.7.24). Catalysed by glucose-1-phosphate thymidylyltransferase: AXF12_02430.
2. dTDP-glucose => dTDP-4-oxo-6-deoxy-D-glucose. dTDP-glucose <=> dTDP-4-oxo-6-deoxy-D-glucose + H2O (R06513, EC 4.2.1.46). Catalysed by dTDP-glucose 4,6-dehydratase: AXF12_09460.
3. dTDP-4-oxo-6-deoxy-D-glucose <=> dTDP-4-dehydro-beta-L-rhamnose (R06514, EC 5.1.3.13). Catalysed by dTDP-4-dehydrorhamnose 3,5-epimerase: AXF12_00855.
4. dTDP-4-dehydro-beta-L-rhamnose => dTDP-L-rhamnose. dTDP-L-rhamnose + NADP+ <=> dTDP-4-dehydro-beta-L-rhamnose + NADPH + H+ (R02777, EC 1.1.1.133). Catalysed by dTDP-4-dehydrorhamnose reductase: AXF12_02415.

GDP-D-Rha4N biosynthesis, Fru-6P => GDP-D-Rha4N (module M01006, complete in this genome)
1. D-Fructose 6-phosphate => D-Mannose 6-phosphate. D-Mannose 6-phosphate <=> D-Fructose 6-phosphate (R00772, EC 5.3.1.8). Catalysed by mannose-6-phosphate isomerase: AXF12_04220.
2. D-Mannose 6-phosphate <=> D-Mannose 1-phosphate (R01818, EC 5.4.2.8). Catalysed by phosphomannomutase: AXF12_06715.
3. D-Mannose 1-phosphate <=> GDP-mannose. GTP + D-Mannose 1-phosphate <=> Diphosphate + GDP-mannose (R00885, EC 2.7.7.13). Catalysed by mannose-1-phosphate guanylyltransferase: AXF12_06380.
4. GDP-mannose => GDP-4-dehydro-6-deoxy-D-mannose. GDP-mannose <=> GDP-4-dehydro-6-deoxy-D-mannose + H2O (R00888, EC 4.2.1.47). Catalysed by GDPmannose 4,6-dehydratase: AXF12_06495.
5. GDP-4-dehydro-6-deoxy-D-mannose => GDP-4-amino-4,6-dideoxy-alpha-D-mannose. GDP-4-amino-4,6-dideoxy-alpha-D-mannose + 2-Oxoglutarate <=> GDP-4-dehydro-6-deoxy-D-mannose + L-Glutamate (R10460, EC 2.6.1.102). Catalysed by perosamine synthetase: AXF12_06415.

UDP-GalNAcA biosynthesis, UDP-GlcNAc => UDP-GalNAcA (module M01036, partly present)
1. UDP-N-acetyl-alpha-D-glucosamine => UDP-N-acetyl-2-amino-2-deoxy-D-glucuronate. UDP-N-acetyl-alpha-D-glucosamine + 2 NAD+ + H2O <=> UDP-N-acetyl-2-amino-2-deoxy-D-glucuronate + 2 NADH + 2 H+ (R00421, EC 1.1.1.136). Catalysed by UDP-N-acetyl-D-glucosamine/UDP-N-acetyl-D-galactosamine dehydrogenase: AXF12_01880.
2. UDP-N-acetyl-2-amino-2-deoxy-D-glucuronate <=> UDP-N-acetyl-D-galactosaminuronic acid. Reaction R08706. No gene is listed for this step.
3. From the substrate of step 1: UDP-N-acetyl-alpha-D-glucosamine => UDP-N-acetyl-D-galactosamine. Reaction R00418. No gene is listed for this step.
4. UDP-N-acetyl-D-galactosamine => UDP-N-acetyl-D-galactosaminuronic acid. UDP-N-acetyl-D-galactosamine + 2 NAD+ + H2O <=> UDP-N-acetyl-D-galactosaminuronic acid + 2 NADH + 2 H+ (R06894, EC 1.1.1.-). Catalysed by UDP-N-acetyl-D-glucosamine/UDP-N-acetyl-D-galactosamine dehydrogenase: AXF12_01880.

Further reactions
- UDP-glucose => UDP-glucuronate. UDP-glucose + H2O + 2 NAD+ <=> UDP-glucuronate + 2 NADH + 2 H+ (R00286, EC 1.1.1.22). Catalysed by UDPglucose 6-dehydrogenase: AXF12_00825.
- UDP-2-acetamido-2-deoxy-alpha-D-ribo-hex-3-uluronate => UDP-2-acetamido-3-amino-2,3-dideoxy-alpha-D-glucuronate. UDP-2-acetamido-2-deoxy-alpha-D-ribo-hex-3-uluronate + L-Glutamate <=> UDP-2-acetamido-3-amino-2,3-dideoxy-alpha-D-glucuronate + 2-Oxoglutarate (R10141, EC 2.6.1.98). Catalysed by UDP-2-acetamido-2-deoxy-ribo-hexuluronate aminotransferase: AXF12_10345.
- GDP-4-dehydro-6-deoxy-D-mannose => GDP-L-fucose. GDP-L-fucose + NADP+ <=> GDP-4-dehydro-6-deoxy-D-mannose + NADPH + H+ (R05692, EC 1.1.1.271). Catalysed by GDP-L-fucose synthase: AXF12_06500.
- UDP-N-acetyl-alpha-D-glucosamine <=> UDP-N-acetyl-D-mannosamine (R00420, EC 5.1.3.14). Catalysed by UDP-N-acetylglucosamine 2-epimerase (non-hydrolysing): AXF12_06470.

Other genes on the map
- AXF12_03150: ADP-L-glycero-D-manno-heptose-6-epimerase [K01784; EC 5.1.3.2]
- AXF12_01965: UDP-glucose 4-epimerase [K01784; EC 5.1.3.2]

Modules complete in this genome
- CMP-KDO biosynthesis, ribulose-5P => CMP-KDO (M00063)
- dTDP-L-Rha biosynthesis, Glc-1P => dTDP-L-Rha (M00793)
- GDP-L-Fuc biosynthesis, GDP-Man => GDP-L-Fuc (M01016)
- GDP-D-Rha4N biosynthesis, Fru-6P => GDP-D-Rha4N (M01006)
